MapMan bin: Coenzyme metabolism > chlorophyll metabolism > chlorophyll homeostasis > regulatory factor (BCM)
Species: Phyllostachys edulis
Database: MapMan bin assignment (PLAZA 5.0)
Identifier: 7.13.3.1
Parent bin: Coenzyme metabolism > chlorophyll metabolism > chlorophyll homeostasis

Genes assigned to this bin (2):
- PH02Gene35991
- PH02Gene42285
